CDP-diacylglycerol biosynthesis in Chlorella sorokiniana

Class: Phospholipid metabolism. Proteins placed by automatic annotation (unreviewed entries).

Sub-pathway: CDP-diacylglycerol from sn-glycerol 3-phosphate
Step 1 of 3: glycerol-3-phosphate 1-O-acyltransferase (EC 2.3.1.15). Genes: C2E21_7193 (A0A2P6THN9)
  sn-glycerol 3-phosphate + an acyl-CoA = a 1-acyl-sn-glycero-3-phosphate + CoA [RHEA:15325]
Step 3 of 3: phosphatidate cytidylyltransferase (EC 2.7.7.41). Genes: C2E21_9489 (A0A2P6TBF9), C2E21_7221 (A0A2P6TI31)
  a 1,2-diacyl-sn-glycero-3-phosphate + CTP + H(+) = a CDP-1,2-diacyl-sn-glycerol + diphosphate [RHEA:16229]

Not placed at a step:
Other members. Genes: C2E21_2457 (A0A2P6TXT5)
